Pathway: Valine, leucine and isoleucine biosynthesis - Pseudomonas knackmussii
KEGG pathway pkc00290
Organism: Pseudomonas knackmussii (Prokaryotes > Bacteria > other Gammaproteobacteria > Pseudomonas)
Derived from the reference map by orthology, which does not show that the pathway is active here.
Class: Metabolism > Amino acid metabolism

[Valine/isoleucine biosynthesis, pyruvate => valine / 2-oxobutanoate => isoleucine (module M00019, complete in this genome)]
1) Pyruvate => (S)-2-Acetolactate. (S)-2-Acetolactate + CO2 <=> 2 Pyruvate (R00226, EC 2.2.1.6). Catalysed by acetolactate synthase I/II/III large subunit: PKB_3998, PKB_1857, PKB_1015, ilvI (PKB_4927); acetolactate synthase I/III small subunit: ilvH (PKB_4926).
2) (S)-2-Acetolactate <=> 3-Hydroxy-3-methyl-2-oxobutanoic acid (R05071, EC 1.1.1.86). Catalysed by ketol-acid reductoisomerase: ilvC (PKB_4925).
3) 3-Hydroxy-3-methyl-2-oxobutanoic acid <=> (R)-2,3-Dihydroxy-3-methylbutanoate. (R)-2,3-Dihydroxy-3-methylbutanoate + NADP+ <=> 3-Hydroxy-3-methyl-2-oxobutanoic acid + NADPH + H+ (R04440, EC 1.1.1.86). Catalysed by ketol-acid reductoisomerase: ilvC.
  Alternative to steps 2-3: (S)-2-Acetolactate => (R)-2,3-Dihydroxy-3-methylbutanoate. (R)-2,3-Dihydroxy-3-methylbutanoate + NADP+ <=> (S)-2-Acetolactate + NADPH + H+ (R04439, EC 1.1.1.86). Catalysed by ketol-acid reductoisomerase: ilvC.
4) (R)-2,3-Dihydroxy-3-methylbutanoate => 3-Methyl-2-oxobutanoic acid. (R)-2,3-Dihydroxy-3-methylbutanoate <=> 3-Methyl-2-oxobutanoic acid + H2O (R04441, EC 4.2.1.9). Catalysed by dihydroxy-acid dehydratase: ilvD (PKB_5513).
5) 3-Methyl-2-oxobutanoic acid => L-Valine. L-Valine + 2-Oxoglutarate <=> 3-Methyl-2-oxobutanoic acid + L-Glutamate (R01214, EC 2.6.1.42). Catalysed by branched-chain amino acid aminotransferase: ilvE (PKB_5318).
6) New starting compound: 2-Oxobutanoate => (S)-2-Aceto-2-hydroxybutanoate. Pyruvate + 2-Oxobutanoate <=> (S)-2-Aceto-2-hydroxybutanoate + CO2 (R08648, EC 2.2.1.6). Catalysed by acetolactate synthase I/II/III large subunit: PKB_3998, PKB_1857, PKB_1015, ilvI; acetolactate synthase I/III small subunit: ilvH.
7) (S)-2-Aceto-2-hydroxybutanoate <=> (R)-3-Hydroxy-3-methyl-2-oxopentanoate (R05069, EC 1.1.1.86). Catalysed by ketol-acid reductoisomerase: ilvC.
8) (R)-3-Hydroxy-3-methyl-2-oxopentanoate <=> (R)-2,3-Dihydroxy-3-methylpentanoate. (R)-2,3-Dihydroxy-3-methylpentanoate + NADP+ <=> (R)-3-Hydroxy-3-methyl-2-oxopentanoate + NADPH + H+ (R05068, EC 1.1.1.86). Catalysed by ketol-acid reductoisomerase: ilvC.
9) (R)-2,3-Dihydroxy-3-methylpentanoate => (S)-3-Methyl-2-oxopentanoic acid. (R)-2,3-Dihydroxy-3-methylpentanoate <=> (S)-3-Methyl-2-oxopentanoic acid + H2O (R05070, EC 4.2.1.9). Catalysed by dihydroxy-acid dehydratase: ilvD.
10) (S)-3-Methyl-2-oxopentanoic acid => L-Isoleucine. L-Isoleucine + 2-Oxoglutarate <=> (S)-3-Methyl-2-oxopentanoic acid + L-Glutamate (R02199, EC 2.6.1.42). Catalysed by branched-chain amino acid aminotransferase: ilvE.

[Leucine biosynthesis, 2-oxoisovalerate => 2-oxoisocaproate (module M00432, complete in this genome)]
1) 3-Methyl-2-oxobutanoic acid + Acetyl-CoA => alpha-Isopropylmalate. alpha-Isopropylmalate + CoA <=> Acetyl-CoA + 3-Methyl-2-oxobutanoic acid + H2O (R01213, EC 2.3.3.13). Catalysed by 2-isopropylmalate synthase: leuA (PKB_1060).
2) alpha-Isopropylmalate <=> (2R,3S)-3-Isopropylmalate. alpha-Isopropylmalate <=> 2-Isopropylmaleate + H2O (R03968, EC 4.2.1.33). Catalysed by 3-isopropylmalate/(R)-2-methylmalate dehydratase large subunit: leuC (PKB_3876); 3-isopropylmalate/(R)-2-methylmalate dehydratase small subunit: leuD (PKB_3875). Then: (2R,3S)-3-Isopropylmalate <=> 2-Isopropylmaleate + H2O (R04001, EC 4.2.1.33). Catalysed by 3-isopropylmalate/(R)-2-methylmalate dehydratase large subunit: leuC; 3-isopropylmalate/(R)-2-methylmalate dehydratase small subunit: leuD.
3) (2R,3S)-3-Isopropylmalate => 4-Methyl-2-oxopentanoate. (2R,3S)-3-Isopropylmalate + NAD+ <=> (2S)-2-Isopropyl-3-oxosuccinate + NADH + H+ (R04426, EC 1.1.1.85). Catalysed by 3-isopropylmalate dehydrogenase: leub1 (PKB_3873). Then: 4-Methyl-2-oxopentanoate + CO2 <=> (2S)-2-Isopropyl-3-oxosuccinate (R01652). Non-enzymatic.

[Isoleucine biosynthesis, pyruvate => 2-oxobutanoate (module M00535, partly present)]
1) Pyruvate => (R)-2-Methylmalate. Reaction R07399. No gene is listed for this step.
2) (R)-2-Methylmalate => 2-Methylmaleate. (R)-2-Methylmalate <=> 2-Methylmaleate + H2O (R03896, EC 4.2.1.35). Catalysed by 3-isopropylmalate/(R)-2-methylmalate dehydratase large subunit: leuC; 3-isopropylmalate/(R)-2-methylmalate dehydratase small subunit: leuD.
3) 2-Methylmaleate => D-erythro-3-Methylmalate. 2-Methylmaleate + H2O <=> D-erythro-3-Methylmalate (R03898, EC 4.2.1.35). Catalysed by 3-isopropylmalate/(R)-2-methylmalate dehydratase large subunit: leuC; 3-isopropylmalate/(R)-2-methylmalate dehydratase small subunit: leuD.
4) D-erythro-3-Methylmalate => 2-Oxobutanoate. 2-Oxobutanoate + CO2 + NADH + H+ <=> D-erythro-3-Methylmalate + NAD+ (R00994, EC 1.1.1.85). Catalysed by 3-isopropylmalate dehydrogenase: leub1.

[Further reactions]
  L-Threonine => 2-Oxobutanoate. L-Threonine <=> 2-Oxobutanoate + Ammonia (R00996, EC 4.3.1.19). Catalysed by threonine dehydratase: PKB_3982, ilva1 (PKB_2651), ilva3 (PKB_5561); L-serine/L-threonine ammonia-lyase: Sdsl (PKB_3289).
  3-Methyl-2-oxobutanoic acid <=> L-Valine. L-Valine + Pyruvate <=> 3-Methyl-2-oxobutanoic acid + L-Alanine (R01215, EC 2.6.1.66). Catalysed by alanine-synthesizing transaminase: alaA (PKB_3644).
  3-Methyl-2-oxobutanoic acid => L-Valine. L-Valine + H2O + NAD+ <=> 3-Methyl-2-oxobutanoic acid + Ammonia + NADH + H+ (R01434, EC 1.4.1.9). Catalysed by leucine dehydrogenase: ldh (PKB_0928).
  (S)-3-Methyl-2-oxopentanoic acid => L-Isoleucine. L-Isoleucine + NAD+ + H2O <=> (S)-3-Methyl-2-oxopentanoic acid + Ammonia + NADH + H+ (R02196, EC 1.4.1.9). Catalysed by leucine dehydrogenase: ldh.
  L-Leucine <=> 4-Methyl-2-oxopentanoate. L-Leucine + H2O + NAD+ <=> 4-Methyl-2-oxopentanoate + Ammonia + NADH + H+ (R01088, EC 1.4.1.9). Catalysed by leucine dehydrogenase: ldh.
  L-Leucine <=> 4-Methyl-2-oxopentanoate. L-Leucine + 2-Oxoglutarate <=> 4-Methyl-2-oxopentanoate + L-Glutamate (R01090, EC 2.6.1.42). Catalysed by branched-chain amino acid aminotransferase: ilvE.

[Compounds on the reference map, across all species]
Pyruvate; Acetyl-CoA; 2-Oxobutanoate; L-Leucine; 3-Methyl-2-oxobutanoic acid; L-Valine; L-Threonine; 4-Methyl-2-oxopentanoate; L-Isoleucine; (S)-3-Methyl-2-oxopentanoic acid; 2-Methylmaleate; alpha-Isopropylmalate; (R)-2-Methylmalate; 2-Isopropylmaleate; 3-Hydroxy-3-methyl-2-oxobutanoic acid; (2S)-2-Isopropyl-3-oxosuccinate; (R)-2,3-Dihydroxy-3-methylbutanoate; (2R,3S)-3-Isopropylmalate; (S)-2-Aceto-2-hydroxybutanoate; (R)-2,3-Dihydroxy-3-methylpentanoate; (S)-2-Acetolactate; D-erythro-3-Methylmalate; (R)-3-Hydroxy-3-methyl-2-oxopentanoate

[Modules complete in this genome]
  Valine/isoleucine biosynthesis, pyruvate => valine / 2-oxobutanoate => isoleucine (M00019)
  Isoleucine biosynthesis, threonine => 2-oxobutanoate => isoleucine (M00570)
  Leucine biosynthesis, 2-oxoisovalerate => 2-oxoisocaproate (M00432)

[Related pathways]
  Glycine, serine and threonine metabolism; Valine, leucine and isoleucine degradation; Pyruvate metabolism
